Organism: Undibacterium parvum DSM 23061, genome GCF_003955735.1 (Betaproteobacteria); 12 of 12 orthologous groups of one pathway present.

- ModA, ABC-type molybdate transport system, periplasmic component (COG0725): EJN92_RS02625 (WP_227869673.1, 329 aa)
- ModB, ABC-type molybdate transport system, permease component (COG4149): EJN92_RS02635 (WP_194074956.1, 229 aa)
- ModC, ABC-type molybdate transport system, ATPase component (COG4148): EJN92_RS02630 (WP_126126405.1, 136 aa)
- MoaA, GTP 3',8-cyclase MoaA (COG2896; EC 4.1.99.22): EJN92_RS18865 (WP_126129240.1, 379 aa), EJN92_RS20610 (WP_126129549.1, 337 aa)
  GTP + AH2 + S-adenosyl-L-methionine = (8S)-3',8-cyclo-7,8-dihydroguanosine 5'-triphosphate + 5'-deoxyadenosine + L-methionine + A + H(+)
- MoaC, Molybdenum cofactor biosynthesis enzyme MoaC (COG0315; EC 4.6.1.17): EJN92_RS02545 (WP_126126390.1, 178 aa)
  (8S)-3',8-cyclo-7,8-dihydroguanosine 5'-triphosphate = cyclic pyranopterin phosphate + diphosphate
- MoaE, Molybdopterin synthase catalytic subunit MoaE (COG0314; EC 2.8.1.12): EJN92_RS00160 (WP_126125981.1, 161 aa)
  2 [molybdopterin-synthase sulfur-carrier protein]-C-terminal-Gly-aminoethanethioate + cyclic pyranopterin phosphate + H2O = molybdopterin + 2 [molybdopterin-synthase sulfur-carrier protein]-C-terminal Gly-Gly + 2 H(+)
- MoaD, Molybdopterin synthase sulfur carrier subunit MoaD (COG1977; EC 2.8.1.12): EJN92_RS00165 (WP_126125982.1, 85 aa)
  2 [molybdopterin-synthase sulfur-carrier protein]-C-terminal-Gly-aminoethanethioate + cyclic pyranopterin phosphate + H2O = molybdopterin + 2 [molybdopterin-synthase sulfur-carrier protein]-C-terminal Gly-Gly + 2 H(+)
- MobA, Molybdopterin-guanine dinucleotide biosynthesis protein A (COG0746; EC 2.7.7.77): EJN92_RS18855 (WP_126129239.1, 203 aa)
  Mo-molybdopterin + GTP + H(+) = Mo-molybdopterin guanine dinucleotide + diphosphate
- MobB, Molybdopterin-guanine dinucleotide biosynthesis adapter protein (COG1763): EJN92_RS02835 (WP_126126438.1, 178 aa)
- ThiF, Molybdopterin biosynthesis adenylyltransferase (COG0476; EC 2.7.7.80): EJN92_RS03440 (WP_126126542.1, 289 aa), EJN92_RS06555 (WP_126127069.1, 252 aa)
  [molybdopterin-synthase sulfur-carrier protein]-C-terminal Gly-Gly + ATP + H(+) = [molybdopterin-synthase sulfur-carrier protein]-C-terminal Gly-Gly-AMP + diphosphate
- MoeA, Molybdopterin Mo-transferase (COG0303; EC 2.10.1.1): EJN92_RS00170 (WP_227869630.1, 414 aa), EJN92_RS18850 (WP_126129238.1, 431 aa)
  adenylyl-molybdopterin + molybdate = Mo-molybdopterin + AMP + H(+)
- MoaB, Molybdopterin adenylyltransferase MoaB/MogA (COG0521; EC 2.7.7.75): EJN92_RS20995 (WP_126129617.1, 212 aa)
  molybdopterin + ATP + H(+) = adenylyl-molybdopterin + diphosphate

Pathway or system: Molybdopterin biosynthesis.
